Terpenoid backbone biosynthesis in Paeniclostridium sordellii W2922
Subsystem of AGORA2 Paeniclostridium sordellii W2922, a genome-scale metabolic model of Paeniclostridium sordellii W2922, version 2.01. It holds 14 reactions and 10 genes.
Reactions are grouped by the subsystem they have in other AGORA2 strains.

1. 1-deoxy-D-xylulose 5-phosphate synthase, EC 4.1.3.37
   Glyceraldehyde 3-phosphate + H+ + Pyruvate → CO2 + 1-deoxy-D-xylulose 5-phosphate  (cytoplasm)
   Genes: Paeniclostridium_sordellii_W2922__.RAST.CDS.2632 or Paeniclostridium_sordellii_W2922__.RAST.CDS.1990

2. 1-deoxy-D-xylulose reductoisomerase, reversible, EC 1.1.1.267
   1-deoxy-D-xylulose 5-phosphate + H+ + NADPH ⇌ 2-C-methyl-D-erythritol 4-phosphate + NADP+  (cytoplasm)
   Genes: Paeniclostridium_sordellii_W2922__.RAST.CDS.3084

3. 2-C-methyl-D-erythritol 4-phosphate cytidylyltransferase, EC 2.7.7.60
   2-C-methyl-D-erythritol 4-phosphate + CTP + H+ → 4-(cytidine 5-diphospho)-2-C-methyl-D-erythritol + Diphosphate  (cytoplasm)
   Genes: Paeniclostridium_sordellii_W2922__.RAST.CDS.1673

4. 4-(cytidine 5-diphospho)-2-C-methyl-D-erythritol kinase, EC 2.7.1.148
   4-(cytidine 5-diphospho)-2-C-methyl-D-erythritol + ATP → 2-phospho-4-(cytidine 5-diphospho)-2-C-methyl-D-erythritol + ADP + H+  (cytoplasm)
   Genes: Paeniclostridium_sordellii_W2922__.RAST.CDS.3522

5. 2-C-methyl-D-erythritol 2,4-cyclodiphosphate synthase, EC 4.6.1.12
   2-phospho-4-(cytidine 5-diphospho)-2-C-methyl-D-erythritol → 2-C-methyl-D-erythritol 2,4-cyclodiphosphate + CMP  (cytoplasm)
   Genes: Paeniclostridium_sordellii_W2922__.RAST.CDS.1672

6. 2C-methyl-D-erythritol 2,4 cyclodiphosphate dehydratase, EC 1.17.7.1
   2-C-methyl-D-erythritol 2,4-cyclodiphosphate + NADH → 1-hydroxy-2-methyl-2-(E)-butenyl 4-diphosphate + H2O + NAD+  (cytoplasm)
   Genes: Paeniclostridium_sordellii_W2922__.RAST.CDS.3082

7. 1-hydroxy-2-methyl-2-(E)-butenyl 4-diphosphate reductase (dmpp), EC 1.17.1.2
   1-hydroxy-2-methyl-2-(E)-butenyl 4-diphosphate + H+ + NADH → Dimethylallyl diphosphate + H2O + NAD+  (cytoplasm)
   Genes: Paeniclostridium_sordellii_W2922__.RAST.CDS.2307

8. 4-hydroxy-3-methylbut-2-enyl diphosphate reductase (NADP), reversible, EC 1.17.1.2
   1-hydroxy-2-methyl-2-(E)-butenyl 4-diphosphate + H+ + NADPH ⇌ Dimethylallyl diphosphate + H2O + NADP+  (cytoplasm)
   Genes: Paeniclostridium_sordellii_W2922__.RAST.CDS.2307

9. 1-hydroxy-2-methyl-2-(E)-butenyl 4-diphosphate reductase (ipdp), EC 1.17.1.2
   1-hydroxy-2-methyl-2-(E)-butenyl 4-diphosphate + H+ + NADH → H2O + Isopentenyl diphosphate + NAD+  (cytoplasm)
   Genes: Paeniclostridium_sordellii_W2922__.RAST.CDS.2307

10. geranylgeranyltranstransferase, EC 2.5.1.81
   2-trans,6-trans,10-trans-geranylgeranyl diphosphate(3-) + Isopentenyl diphosphate → all-trans-Pentaprenyl diphosphate + Diphosphate  (cytoplasm)
   Genes: Paeniclostridium_sordellii_W2922__.RAST.CDS.2945 or Paeniclostridium_sordellii_W2922__.RAST.CDS.2868

11. trans-pentaprenyltranstransferase, EC 2.5.1.90
   Isopentenyl diphosphate + all-trans-Pentaprenyl diphosphate → all-trans-Hexaprenyl diphosphate + Diphosphate  (cytoplasm)
   Genes: Paeniclostridium_sordellii_W2922__.RAST.CDS.2945 or Paeniclostridium_sordellii_W2922__.RAST.CDS.2868

12. trans-hexaprenyltranstransferase, EC 2.5.1.30
   all-trans-Hexaprenyl diphosphate + Isopentenyl diphosphate → all-trans-Heptaprenyl diphosphate + Diphosphate  (cytoplasm)
   Genes: (Paeniclostridium_sordellii_W2922__.RAST.CDS.2868 or Paeniclostridium_sordellii_W2922__.RAST.CDS.2945) and unknown gene

13. all-trans-Heptaprenyltransferase, EC 2.5.1.90
   all-trans-Heptaprenyl diphosphate + Isopentenyl diphosphate → all-trans-Octaprenyl diphosphate + Diphosphate  (cytoplasm)

14. isopentenyl-diphosphateNAD(P)+ oxidoreductase, EC 1.17.1.2
   1-hydroxy-2-methyl-2-(E)-butenyl 4-diphosphate + H+ + NADPH → H2O + Isopentenyl diphosphate + NADP+  (cytoplasm)
   Genes: Paeniclostridium_sordellii_W2922__.RAST.CDS.2307